XMP biosynthesis via de novo pathway in Planifilum fimeticola

Class: Purine metabolism. Proteins placed by automatic annotation (unreviewed entries).

Sub-pathway: XMP from IMP
Step 1 of 1: IMP dehydrogenase (EC 1.1.1.205). Genes: guaB (CLV97_103166, A0A2T0LIA5)
  IMP + NAD(+) + H2O = XMP + NADH + H(+) [RHEA:11708]
